# AA38G00086 targets

Organism: Aethionema arabicum
Source: PlantRegMap
Method: promoter motif matches that lie in conserved elements or pass the FunTFBS conservation filter

Targets with a functional binding site (FunTFBS) (12):
AA19G00244, AA19G00245, AA26G00658, AA30G00127, AA31G00231, AA32G01149, AA38G00112, AA53G00819, AA53G01297, AA53G01298, AA60G00284, AA61G00621

Targets with a motif in a conserved element (103):
AA102G00262, AA103G00014, AA10G00163, AA10G00182, AA119G00010, AA11G00090, AA131G00020, AA131G00023, AA15G00141, AA17G00095, AA17G00106, AA190G00008, AA19G00284, AA1G00082, AA20G00040, AA21G00085, AA21G00135, AA21G00216, AA21G00496, AA253G00003, AA255G00001, AA25G00057, AA26G00197, AA26G00274, AA26G00545,
AA26G00733, AA27G00069, AA29G00002, AA29G00114, AA29G00143, AA29G00294, AA2G00036, AA2G00176, AA2G00192, AA2G00193, AA30G00070, AA30G00183, AA30G00212, AA30G00263, AA30G00296, AA30G00353, AA31G00509, AA31G00536, AA31G00572, AA31G00729, AA31G00839, AA32G00262, AA32G00559, AA32G00799, AA32G00898,
AA32G01084, AA32G01095, AA32G01162, AA33G00239, AA33G00353, AA347G00001, AA347G00004, AA36G00028, AA39G00134, AA39G00489, AA40G00605, AA40G00661, AA44G00179, AA44G00266, AA44G00348, AA44G00726, AA48G00004, AA48G00020, AA4G00087, AA4G00139, AA53G00328, AA53G00865, AA53G01178, AA53G01205, AA53G01410,
AA53G01411, AA55G00045, AA57G00180, AA57G00181, AA60G00026, AA60G00190, AA61G00049, AA61G00179, AA61G00554, AA61G00602, AA61G00603, AA62G00056, AA64G00006, AA65G00254, AA6G00229, AA6G00238, AA6G00286, AA6G00334, AA78G00037, AA78G00038, AA78G00039, AA87G00214, AA87G00215, AA87G00253, AA8G00318,
AA96G00120, AA96G00151, AA98G00012
